Riboflavin biosynthesis in Monascus purpureus

Class: Cofactor biosynthesis. Proteins placed by automatic annotation (unreviewed entries).

Sub-pathway: 2-hydroxy-3-oxobutyl phosphate from D-ribulose 5-phosphate
Step 1 of 1: 3,4-dihydroxy-2-butanone-4-phosphate synthase (EC 4.1.99.12). Genes: RIB3 (MPDQ_000865, A0A507R503)
  D-ribulose 5-phosphate = (2S)-2-hydroxy-3-oxobutyl phosphate + formate + H(+) [RHEA:18457]

Sub-pathway: riboflavin from 2-hydroxy-3-oxobutyl phosphate and 5-amino-6-(D-ribitylamino)uracil
Step 1 of 2: 6,7-dimethyl-8-ribityllumazine synthase (EC 2.5.1.78). Genes: MPDQ_005483 (A0A507QJU7)
  (2S)-2-hydroxy-3-oxobutyl phosphate + 5-amino-6-(D-ribitylamino)uracil = 6,7-dimethyl-8-(1-D-ribityl)lumazine + phosphate + 2 H2O + H(+) [RHEA:26152]
